Clusters of the STRING functional association network
Organism: Vigna angularis

PAZ domain, and siRNA processing: A0A0L9T3U2, A0A0L9T5P9, A0A0L9T775, A0A0L9TD55, A0A0L9TFB5, A0A0L9TFB8, A0A0L9TMU6, A0A0L9TN68, A0A0L9TNI9, A0A0L9TR00, A0A0L9TR64, A0A0L9TR77, A0A0L9TTY7, A0A0L9U0W0, A0A0L9U1C6, A0A0L9U628, A0A0L9U7W3, A0A0L9UCA7, A0A0L9UGD9, A0A0L9UHD8, A0A0L9UHM5, A0A0L9UPS0, A0A0L9UT35, A0A0L9UTK2, A0A0L9UUJ3, A0A0L9UVI4, A0A0L9UVV4, A0A0L9V2V4, A0A0L9V3P2, A0A0L9V5S5, A0A0L9V6E0, A0A0L9VD41, A0A0L9VDL2, A0A0L9VDS0, A0A0L9VE01, A0A0L9VHP1, A0A0L9VIH6, A0A0L9VMK2, A0A0L9VNS0
PAZ domain, and siRNA processing: A0A0L9T3U2, A0A0L9T5P9, A0A0L9TFB5, A0A0L9TFB8, A0A0L9TMU6, A0A0L9TN68, A0A0L9TNI9, A0A0L9TR00, A0A0L9TR77, A0A0L9TTY7, A0A0L9U0W0, A0A0L9U1C6, A0A0L9U628, A0A0L9U7W3, A0A0L9UCA7, A0A0L9UGD9, A0A0L9UHD8, A0A0L9UHM5, A0A0L9UPS0, A0A0L9UT35, A0A0L9UTK2, A0A0L9UUJ3, A0A0L9UVI4, A0A0L9UVV4, A0A0L9V3P2, A0A0L9V5S5, A0A0L9V6E0, A0A0L9VDL2, A0A0L9VDS0, A0A0L9VE01, A0A0L9VHP1, A0A0L9VMK2, A0A0L9VNS0
Mixed, incl. PAZ domain, and Translin family: A0A0L9T3U2, A0A0L9T5P9, A0A0L9TFB5, A0A0L9TFB8, A0A0L9TMU6, A0A0L9TN68, A0A0L9TNI9, A0A0L9TR00, A0A0L9TTY7, A0A0L9U0W0, A0A0L9U628, A0A0L9U7W3, A0A0L9UCA7, A0A0L9UHD8, A0A0L9UHM5, A0A0L9UPS0, A0A0L9UT35, A0A0L9UTK2, A0A0L9UUJ3, A0A0L9UVI4, A0A0L9UVV4, A0A0L9V3P2, A0A0L9V6E0, A0A0L9VDL2, A0A0L9VDS0, A0A0L9VE01, A0A0L9VMK2, A0A0L9VNS0
siRNA processing: A0A0L9T5P9, A0A0L9TFB5, A0A0L9TR00, A0A0L9UHD8, A0A0L9UHM5, A0A0L9UPS0, A0A0L9UT35, A0A0L9UTK2, A0A0L9UUJ3, A0A0L9V3P2, A0A0L9VE01, A0A0L9VMK2
Mixed, incl. PAZ domain, and Specification of floral organ identity: A0A0L9T5P9, A0A0L9UHD8, A0A0L9UHM5, A0A0L9UPS0, A0A0L9UUJ3, A0A0L9V3P2
Ribosomal protein S3, C-terminal, and Cytosolic small ribosomal subunit: A0A0L9TQF8, A0A0L9TTM8, A0A0L9TVK9, A0A0L9U0X7, A0A0L9U547, A0A0L9U7W4, A0A0L9UB00, A0A0L9UD93, A0A0L9UHR5, A0A0L9UJE3, A0A0L9UZR2, A0A0L9VD88, A0A0L9VHY4, A0A0L9VHZ4, A0A0L9VM33
Mixed, incl. Translin family, and Mid domain of argonaute: A0A0L9T3U2, A0A0L9TFB8, A0A0L9TN68, A0A0L9TNI9, A0A0L9TTY7, A0A0L9U7W3, A0A0L9UCA7, A0A0L9V6E0, A0A0L9VDS0, A0A0L9VNS0
Translin family, and Piwi domain: A0A0L9T3U2, A0A0L9TFB8, A0A0L9TN68, A0A0L9TNI9, A0A0L9U7W3
Cytosolic small ribosomal subunit: A0A0L9TQF8, A0A0L9TTM8, A0A0L9U0X7, A0A0L9U547, A0A0L9U7W4, A0A0L9UB00, A0A0L9UD93, A0A0L9UHR5, A0A0L9UZR2, A0A0L9VM33
Transcription, RNA-templated, and Domain of unknown function DUF4217: A0A0L9TQG4, A0A0L9TRK3, A0A0L9TVN2, A0A0L9UAY1, A0A0L9UBK3, A0A0L9UBU3, A0A0L9UGJ0, A0A0L9UU45, A0A0L9UUM9, A0A0L9V4R6, A0A0L9VD20, A0A0L9VGL9, A0A0L9VGM5, A0A0L9VSK2
Domain of unknown function DUF4217, and RNA-directed RNA polymerase: A0A0L9TQG4, A0A0L9TRK3, A0A0L9UBK3, A0A0L9UBU3, A0A0L9UGJ0, A0A0L9UUM9
Mixed, incl. Negative regulation of DNA methylation, and Pre-SET domain: A0A0L9TDF9, A0A0L9THC4, A0A0L9TN75, A0A0L9TPL1, A0A0L9TQI1, A0A0L9TVY8, A0A0L9U255, A0A0L9U7P6, A0A0L9UD58, A0A0L9UEH5, A0A0L9UN83, A0A0L9UNW3, A0A0L9UPM1, A0A0L9USG1, A0A0L9UU78, A0A0L9V0A9, A0A0L9V2V3, A0A0L9V3F2, A0A0L9VDJ2
Mixed, incl. RDM1 superfamily, and DNA methylase, C-5 cytosine-specific, active site: A0A0L9TDF9, A0A0L9TPL1, A0A0L9TQI1, A0A0L9U7P6, A0A0L9UD58, A0A0L9UEH5, A0A0L9UN83, A0A0L9USG1, A0A0L9V2V3, A0A0L9V3F2, A0A0L9VDJ2
RDM1 superfamily, and SNF2 domain-containing protein CLSY/DRD1: A0A0L9TDF9, A0A0L9TQI1, A0A0L9UEH5, A0A0L9V2V3, A0A0L9V3F2, A0A0L9VDJ2
Mixed, incl. Ribosomal protein S8e, and Ribosomal protein S15P: A0A0L9TQF8, A0A0L9U547, A0A0L9UB00, A0A0L9UHR5, A0A0L9UZR2
DNA methylase, C-5 cytosine-specific, active site, and Double-stranded methylated DNA binding: A0A0L9TPL1, A0A0L9U7P6, A0A0L9UD58, A0A0L9UN83, A0A0L9USG1
Negative regulation of DNA methylation, and Pre-SET domain: A0A0L9TN75, A0A0L9TVY8, A0A0L9U255, A0A0L9UNW3, A0A0L9UPM1, A0A0L9V0A9
Mixed, incl. Transcriptional Coactivator p15 (PC4), and HIT-like domain: A0A0L9TA98, A0A0L9THC9, A0A0L9TQ24, A0A0L9U4R5, A0A0L9U7C6, A0A0L9UAM6, A0A0L9UEY7, A0A0L9UQE0, A0A0L9VD51, A0A0L9VLZ5, A0A0L9VNH2
Mixed, incl. HIT-like domain, and COMM domain: A0A0L9TQ24, A0A0L9U4R5, A0A0L9U7C6, A0A0L9UQE0, A0A0L9VNH2
Transcriptional Coactivator p15 (PC4), and Proteasome assembly: A0A0L9TA98, A0A0L9THC9, A0A0L9UEY7, A0A0L9VD51, A0A0L9VLZ5
Mixed, incl. Mannan endo-1,4-beta-mannosidase-like, and LOG family: A0A0L9T2Y9, A0A0L9T3S8, A0A0L9T8I7, A0A0L9TAF9, A0A0L9TFR9, A0A0L9TII4, A0A0L9TJC4, A0A0L9TJQ0, A0A0L9TMN3, A0A0L9TND0, A0A0L9TVG8, A0A0L9TVZ6, A0A0L9TWP2, A0A0L9TYS6, A0A0L9TZ31, A0A0L9U5V4, A0A0L9U721, A0A0L9U726, A0A0L9U7K2, A0A0L9U824, A0A0L9U950, A0A0L9U999, A0A0L9U9B2, A0A0L9U9N4, A0A0L9U9Y7, A0A0L9UAB3, A0A0L9UAF7, A0A0L9UC20, A0A0L9UC71, A0A0L9UFP1, A0A0L9UG36, A0A0L9UG76, A0A0L9UGU6, A0A0L9UGX8, A0A0L9UHM7, A0A0L9URF9, A0A0L9UUE8, A0A0L9V1L7, A0A0L9V270, A0A0L9V284, A0A0L9V3C0, A0A0L9V5I1, A0A0L9V5U1, A0A0L9V5X9, A0A0L9V7M0, A0A0L9V863, A0A0L9VDK6, A0A0L9VDP4, A0A0L9VFZ7, A0A0L9VIR5, A0A0L9VJS0, A0A0L9VN21, A0A0L9VQ11, A0A0L9VSR0, A0A0L9VUG4
Mixed, incl. LOG family, and BTB/POZ and MATH domain-containing protein 1-6: A0A0L9T3S8, A0A0L9T8I7, A0A0L9TFR9, A0A0L9TII4, A0A0L9TJC4, A0A0L9TJQ0, A0A0L9TMN3, A0A0L9TND0, A0A0L9TVG8, A0A0L9TVZ6, A0A0L9TWP2, A0A0L9TYS6, A0A0L9TZ31, A0A0L9U5V4, A0A0L9U721, A0A0L9U726, A0A0L9U7K2, A0A0L9U824, A0A0L9U950, A0A0L9U9B2, A0A0L9U9Y7, A0A0L9UAB3, A0A0L9UAF7, A0A0L9UC20, A0A0L9UFP1, A0A0L9UG36, A0A0L9UGX8, A0A0L9UHM7, A0A0L9UUE8, A0A0L9V270, A0A0L9V3C0, A0A0L9V5X9, A0A0L9V7M0, A0A0L9VFZ7, A0A0L9VIR5, A0A0L9VN21, A0A0L9VQ11, A0A0L9VSR0, A0A0L9VUG4
Mixed, incl. LOG family, and Signaling by Hedgehog: A0A0L9T8I7, A0A0L9TFR9, A0A0L9TII4, A0A0L9TND0, A0A0L9TVG8, A0A0L9TVZ6, A0A0L9TYS6, A0A0L9TZ31, A0A0L9U5V4, A0A0L9U824, A0A0L9U950, A0A0L9U9B2, A0A0L9U9Y7, A0A0L9UAB3, A0A0L9UAF7, A0A0L9UC20, A0A0L9UFP1, A0A0L9UG36, A0A0L9UGX8, A0A0L9V3C0, A0A0L9V5X9, A0A0L9V7M0, A0A0L9VFZ7, A0A0L9VIR5, A0A0L9VQ11, A0A0L9VSR0
Mixed, incl. LOG family, and C2H2-type zinc-finger protein AZF1/2/3-like: A0A0L9T8I7, A0A0L9TND0, A0A0L9TVG8, A0A0L9TVZ6, A0A0L9TYS6, A0A0L9TZ31, A0A0L9U824, A0A0L9U950, A0A0L9U9Y7, A0A0L9UAF7, A0A0L9UC20, A0A0L9UG36, A0A0L9UGX8, A0A0L9V3C0, A0A0L9V5X9, A0A0L9V7M0, A0A0L9VFZ7, A0A0L9VIR5
Mixed, incl. C2H2-type zinc-finger protein AZF1/2/3-like, and LOG family: A0A0L9TND0, A0A0L9TVG8, A0A0L9TVZ6, A0A0L9U824, A0A0L9U950, A0A0L9U9Y7, A0A0L9UAF7, A0A0L9UC20, A0A0L9UG36, A0A0L9UGX8, A0A0L9V5X9, A0A0L9V7M0, A0A0L9VIR5
Mixed, incl. BTB/POZ and MATH domain-containing protein 1-6, and Negative regulation of response to water deprivation: A0A0L9T3S8, A0A0L9TJC4, A0A0L9TJQ0, A0A0L9TMN3, A0A0L9TWP2, A0A0L9U721, A0A0L9U726, A0A0L9U7K2, A0A0L9UHM7, A0A0L9UUE8, A0A0L9V270, A0A0L9VN21, A0A0L9VUG4
BTB/POZ and MATH domain-containing protein 1-6, and Negative regulation of response to water deprivation: A0A0L9TJC4, A0A0L9TWP2, A0A0L9U726, A0A0L9UHM7, A0A0L9UUE8
BTB/POZ and MATH domain-containing protein 1-6, and PLAT/LH2 domain: A0A0L9T3S8, A0A0L9TJQ0, A0A0L9U721, A0A0L9U7K2, A0A0L9VN21
Mannan endo-1,4-beta-mannosidase-like, and GDP-fucose biosynthesis: A0A0L9TAF9, A0A0L9U999, A0A0L9U9N4, A0A0L9UC71, A0A0L9UGU6, A0A0L9URF9, A0A0L9V284, A0A0L9V5I1, A0A0L9V5U1, A0A0L9VDK6, A0A0L9VDP4, A0A0L9VJS0
Mannan endo-1,4-beta-mannosidase-like: A0A0L9U999, A0A0L9URF9, A0A0L9V284, A0A0L9V5U1, A0A0L9VDK6
GDSL lipase/esterase-like, plant: A0A0L9TH80, A0A0L9TNN3, A0A0L9TPU4, A0A0L9USE9, A0A0L9UUL7, A0A0L9UVN0, A0A0L9UZB3, A0A0L9V209, A0A0L9V290, A0A0L9V2I5, A0A0L9V5M2, A0A0L9V6C0, A0A0L9V7F7, A0A0L9V9A1, A0A0L9V9B5, A0A0L9VPE7
Lipase, GDSL, active site, and GDSL lipase/esterase-like, plant: A0A0L9TH80, A0A0L9TPU4, A0A0L9UUL7, A0A0L9UZB3, A0A0L9V290, A0A0L9V2I5, A0A0L9V6C0, A0A0L9V7F7, A0A0L9V9A1, A0A0L9V9B5, A0A0L9VPE7
Lipase, GDSL, active site, and GDSL lipase/esterase-like, plant: A0A0L9TH80, A0A0L9UZB3, A0A0L9V290, A0A0L9V2I5, A0A0L9V9A1
tRNA threonylcarbamoyladenosine metabolic process, and Phosphoglycolate phosphatase-like, domain 2: A0A0L9T6Q1, A0A0L9T859, A0A0L9T9Z9, A0A0L9TBD8, A0A0L9TGS6, A0A0L9TH41, A0A0L9TUK6, A0A0L9TUR7, A0A0L9U230, A0A0L9U6J8, A0A0L9U8G7, A0A0L9U924, A0A0L9U9S1, A0A0L9UAB7, A0A0L9UC87, A0A0L9UF49, A0A0L9UJP5, A0A0L9UP25, A0A0L9UPQ1, A0A0L9UQR0, A0A0L9V6S7, A0A0L9VC79, A0A0L9VDA5, A0A0L9VKY4, A0A0L9VP63
tRNA threonylcarbamoyladenosine metabolic process, and Phosphoglycolate phosphatase-like, domain 2: A0A0L9T6Q1, A0A0L9T859, A0A0L9T9Z9, A0A0L9TBD8, A0A0L9TGS6, A0A0L9TH41, A0A0L9TUR7, A0A0L9U230, A0A0L9U6J8, A0A0L9UAB7, A0A0L9UC87, A0A0L9UP25, A0A0L9UPQ1, A0A0L9UQR0, A0A0L9V6S7, A0A0L9VC79, A0A0L9VKY4, A0A0L9VP63
tRNA threonylcarbamoyladenosine metabolic process: A0A0L9T6Q1, A0A0L9T859, A0A0L9TGS6, A0A0L9TH41, A0A0L9TUR7, A0A0L9U6J8, A0A0L9UP25, A0A0L9V6S7, A0A0L9VC79, A0A0L9VKY4, A0A0L9VP63
tRNA threonylcarbamoyladenosine modification, and Serine/threonine-protein kinase Bud32: A0A0L9T6Q1, A0A0L9T859, A0A0L9TUR7, A0A0L9UP25, A0A0L9VKY4, A0A0L9VP63
Phosphoglycolate phosphatase-like, domain 2: A0A0L9T9Z9, A0A0L9TBD8, A0A0L9U230, A0A0L9UC87, A0A0L9UPQ1
Mixed, incl. Energy quenching, and Peroxiredoxin-like 2A/B/C: A0A0L9U8G7, A0A0L9U924, A0A0L9U9S1, A0A0L9UF49, A0A0L9UJP5, A0A0L9VDA5
Glutamine family amino acid biosynthetic process, and Glutamate catabolic process: A0A0L9T701, A0A0L9T9Y5, A0A0L9TA20, A0A0L9TA25, A0A0L9TAI0, A0A0L9TAV7, A0A0L9TBC1, A0A0L9TEB2, A0A0L9TFY2, A0A0L9TKD4, A0A0L9TNJ5, A0A0L9TP85, A0A0L9TPM4, A0A0L9TQ37, A0A0L9TQ70, A0A0L9TYJ3, A0A0L9TZS6, A0A0L9U5Z6, A0A0L9U701, A0A0L9U7D8, A0A0L9U8R3, A0A0L9U8W6, A0A0L9UEH7, A0A0L9UEP8, A0A0L9UFR2, A0A0L9UG85, A0A0L9UG97, A0A0L9UHP3, A0A0L9UJY9, A0A0L9UL82, A0A0L9UMR2, A0A0L9UNV5, A0A0L9UQB9, A0A0L9UQI0, A0A0L9UUK0, A0A0L9UUL3, A0A0L9UWG2, A0A0L9UWN6, A0A0L9UWW7, A0A0L9UX88, A0A0L9UYX5, A0A0L9UZY5, A0A0L9V045, A0A0L9V056, A0A0L9V7S6, A0A0L9VAB5, A0A0L9VCS2, A0A0L9VFQ0, A0A0L9VHU8, A0A0L9VHX4, A0A0L9VIH4, A0A0L9VL09, A0A0L9VLJ6, A0A0L9VQ24, A0A0L9VQD1, A0A0L9VRP4, A0A0L9VS09, A0A0L9VSG4, A0A0L9VTN3
